Arginine biosynthesis - Desulforhopalus glucosivorans 52FAK
KEGG pathway dgl00220
Organism: Desulforhopalus glucosivorans 52FAK
Genes are placed on KEGG's reference pathway by orthology. The organism may not use every step.
Only part of this genome's gene assignments is listed here.
Class: Metabolism > Amino acid metabolism

[Reactions]
  L-Citrulline + L-Aspartate => N-(L-Arginino)succinate. ATP + L-Citrulline + L-Aspartate <=> AMP + Diphosphate + N-(L-Arginino)succinate (R01954, EC 6.3.4.5). Catalysed by argininosuccinate synthase: argG (LA52FAK_39940).
